MapMan bin: Secondary metabolism > terpenoids > mevalonate pathway > farnesyl diphosphate synthase
Species: Ostreococcus lucimarinus
Database: MapMan bin assignment (Mercator4 X4, Ensembl Plants 39)
Identifier: 9.1.1.8
Parent bin: Secondary metabolism > terpenoids > mevalonate pathway

Genes assigned to this bin (1):
- OSTLU_34113 (predicted protein)
